Organism: Spiroplasma tabanidicola. Proteins placed by automatic annotation (unreviewed entries).

Member: glycerol-3-phosphate dehydrogenase [NAD(P)(+)] (EC 1.1.1.94); glycerol-3-phosphate dehydrogenase (NAD(+)) (EC 1.1.1.8). Genes: gpsA (STABA_v1c03570, A0A6I6C6C7)
  sn-glycerol 3-phosphate + NAD(+) = dihydroxyacetone phosphate + NADH + H(+) [RHEA:11092]
  sn-glycerol 3-phosphate + NADP(+) = dihydroxyacetone phosphate + NADPH + H(+) [RHEA:11096]

Pathway: glycerophospholipid metabolism (membrane lipid metabolism) in Spiroplasma tabanidicola.
